Organism: Trichoderma parareesei. Proteins placed by automatic annotation (unreviewed entries).

Sub-pathway: L-arginine from L-ornithine and carbamoyl phosphate
Step 3 of 3: argininosuccinate lyase (EC 4.3.2.1). Genes: A9Z42_0033780 (A0A2H2Z5I7)
  2-(N(omega)-L-arginino)succinate = fumarate + L-arginine [RHEA:24020]

Sub-pathway: N(2)-acetyl-L-ornithine from L-glutamate
Step 1 of 4: amino-acid N-acetyltransferase (EC 2.3.1.1). Genes: A9Z42_0031460 (A0A2H2ZCP0)
  L-glutamate + acetyl-CoA = N-acetyl-L-glutamate + CoA + H(+) [RHEA:24292]
Step 1 of 4: amino-acid N-acetyltransferase (EC 2.3.1.1); glutamate N-acetyltransferase (EC 2.3.1.35). Genes: A9Z42_0086990 (A0A2H2ZQ55)
  L-glutamate + acetyl-CoA = N-acetyl-L-glutamate + CoA + H(+) [RHEA:24292]
  N(2)-acetyl-L-ornithine + L-glutamate = N-acetyl-L-glutamate + L-ornithine [RHEA:15349]
Step 2 of 4: acetylglutamate kinase (EC 2.7.2.8). Genes: A9Z42_0017150 (A0A2H2Z826)
  N-acetyl-L-glutamate + ATP = N-acetyl-L-glutamyl 5-phosphate + ADP [RHEA:14629]

Not placed at a step:
Other members. Genes: A9Z42_0041660 (A0A2H2Z8D1), A9Z42_0012370 (A0A2H2ZBK2), A9Z42_0058060 (A0A2H2ZHC9), A9Z42_0069410 (A0A2H2ZST1)

Pathway: L-arginine biosynthesis (amino-acid biosynthesis) in Trichoderma parareesei.
